Organism: Kaistia soli DSM 19436. Proteins placed by automatic annotation (unreviewed entries).

Member: D-alanine--D-alanine ligase (EC 6.3.2.4). Genes: ddl (SAMN02745157_1946, A0A1M4ZXI8)
  2 D-alanine + ATP = D-alanyl-D-alanine + ADP + phosphate + H(+) [RHEA:11224]
Member: UDP-N-acetylmuramate dehydrogenase (EC 1.3.1.98). Genes: murB (SAMN02745157_1945, A0A1M4ZWF4)
  UDP-N-acetyl-alpha-D-muramate + NADP(+) = UDP-N-acetyl-3-O-(1-carboxyvinyl)-alpha-D-glucosamine + NADPH + H(+) [RHEA:12248]
Member: glutamate racemase (EC 5.1.1.3). Genes: murI (SAMN02745157_2073, A0A1M5AAW6)
  L-glutamate = D-glutamate [RHEA:12813]
Member: UDP-N-acetylmuramoyl-L-alanine--D-glutamate ligase (EC 6.3.2.9). Genes: murD (SAMN02745157_1941, A0A1M4ZVX6)
  UDP-N-acetyl-alpha-D-muramoyl-L-alanine + D-glutamate + ATP = UDP-N-acetyl-alpha-D-muramoyl-L-alanyl-D-glutamate + ADP + phosphate + H(+) [RHEA:16429]
Member: UDP-N-acetylglucosamine 1-carboxyvinyltransferase (EC 2.5.1.7). Genes: murA (SAMN02745157_1489, A0A1M4YD09)
  phosphoenolpyruvate + UDP-N-acetyl-alpha-D-glucosamine = UDP-N-acetyl-3-O-(1-carboxyvinyl)-alpha-D-glucosamine + phosphate [RHEA:18681]
Member: UDP-N-acetylmuramate--L-alanine ligase (EC 6.3.2.8). Genes: murC (SAMN02745157_1944, A0A1M4ZWK7)
  UDP-N-acetyl-alpha-D-muramate + L-alanine + ATP = UDP-N-acetyl-alpha-D-muramoyl-L-alanine + ADP + phosphate + H(+) [RHEA:23372]
Member: UDP-N-acetylmuramoyl-L-alanyl-D-glutamate--2,6-diaminopimelate ligase (EC 6.3.2.13). Genes: murE (SAMN02745157_1938, A0A1M4ZVL4)
  UDP-N-acetyl-alpha-D-muramoyl-L-alanyl-D-glutamate + meso-2,6-diaminopimelate + ATP = UDP-N-acetyl-alpha-D-muramoyl-L-alanyl-gamma-D-glutamyl-meso-2,6-diaminopimelate + ADP + phosphate + H(+) [RHEA:23676]
Member: peptidoglycan glycosyltransferase (EC 2.4.99.28). Genes: SAMN02745157_0582 (A0A1M4V0T4), SAMN02745157_1379 (A0A1M4XYP8), SAMN02745157_3001 (A0A1M5EHJ4), SAMN02745157_3568 (A0A1M5GYV2), mtgA (SAMN02745157_3666, A0A1M5HXX4)
  [GlcNAc-(1->4)-Mur2Ac(oyl-L-Ala-gamma-D-Glu-L-Lys-D-Ala-D-Ala)](n)-di-trans,octa-cis-undecaprenyl diphosphate + beta-D-GlcNAc-(1->4)-Mur2Ac(oyl-L-Ala-gamma-D-Glu-L-Lys-D-Ala-D-Ala)-di-trans,octa-cis-undecaprenyl diphosphate = [GlcNAc-(1->4)-Mur2Ac(oyl-L-Ala-gamma-D-Glu-L-Lys-D-Ala-D-Ala)](n+1)-di-trans,octa-cis-undecaprenyl diphosphate + di-trans,octa-cis-undecaprenyl diphosphate + H(+) [RHEA:23708]
Member: UDP-N-acetylmuramoyl-tripeptide--D-alanyl-D-alanine ligase (EC 6.3.2.10). Genes: murF (SAMN02745157_1939, A0A1M4ZVT9)
  D-alanyl-D-alanine + UDP-N-acetyl-alpha-D-muramoyl-L-alanyl-gamma-D-glutamyl-meso-2,6-diaminopimelate + ATP = UDP-N-acetyl-alpha-D-muramoyl-L-alanyl-gamma-D-glutamyl-meso-2,6-diaminopimeloyl-D-alanyl-D-alanine + ADP + phosphate + H(+) [RHEA:28374]
Member: phospho-N-acetylmuramoyl-pentapeptide-transferase (EC 2.7.8.13). Genes: mraY (SAMN02745157_1940, A0A1M4ZVY7)
  UDP-N-acetyl-alpha-D-muramoyl-L-alanyl-gamma-D-glutamyl-meso-2,6-diaminopimeloyl-D-alanyl-D-alanine + di-trans,octa-cis-undecaprenyl phosphate = di-trans,octa-cis-undecaprenyl diphospho-N-acetyl-alpha-D-muramoyl-L-alanyl-D-glutamyl-meso-2,6-diaminopimeloyl-D-alanyl-D-alanine + UMP [RHEA:28386]
Member: undecaprenyldiphospho-muramoylpentapeptide beta-N-acetylglucosaminyltransferase (EC 2.4.1.227). Genes: murG (SAMN02745157_1943, A0A1M4ZWF3)
  di-trans,octa-cis-undecaprenyl diphospho-N-acetyl-alpha-D-muramoyl-L-alanyl-D-glutamyl-meso-2,6-diaminopimeloyl-D-alanyl-D-alanine + UDP-N-acetyl-alpha-D-glucosamine = di-trans,octa-cis-undecaprenyl diphospho-[N-acetyl-alpha-D-glucosaminyl-(1->4)]-N-acetyl-alpha-D-muramoyl-L-alanyl-D-glutamyl-meso-2,6-diaminopimeloyl-D-alanyl-D-alanine + UDP + H(+) [RHEA:31227]
Other members. Genes: SAMN02745157_0324 (A0A1M4U1V3), SAMN02745157_0455 (A0A1M4UIB0), SAMN02745157_0456 (A0A1M4UIZ2), SAMN02745157_0496 (A0A1M4UNK2), SAMN02745157_0893 (A0A1M4W6F5), SAMN02745157_0892 (A0A1M4W6P6), SAMN02745157_1118 (A0A1M4X187), SAMN02745157_2109 (A0A1M5AF69), murJ (SAMN02745157_2569, A0A1M5D5A0), SAMN02745157_3080 (A0A1M5FKG3), SAMN02745157_3378 (A0A1M5GEG6), SAMN02745157_3992 (A0A1M5ISY9), SAMN02745157_4299 (A0A1M5K6R7), SAMN02745157_4674 (A0A1M5M3S9), SAMN02745157_4898 (A0A1M5N2Y3), SAMN02745157_0239 (A0A1M5PTR0)

Pathway: peptidoglycan biosynthesis (cell wall biogenesis) in Kaistia soli DSM 19436.
